Organism: Chryseobacterium oleae. Proteins placed by automatic annotation (unreviewed entries).

Other members. Genes: SAMN05421594_1810 (A0A1I4XGS2)

Pathway: Fe-Mo cofactor biosynthesis (cofactor biosynthesis) in Chryseobacterium oleae.
